Organism: Canis familiaris

Inferred computationally, by protein orthology, from the curated human pathway; names of forms and residue numbers follow that pathway's proteins.

Steps, following the curated links (steps without a link are placed after those that make their inputs):

Step 1: CES1,CES2 hydrolyze ASA- to ST
Equation: ASA- (hepatocyte) + H2O → H+ + acetate + ST (hepatocyte)
Location: endoplasmic reticulum lumen
Catalyst: CES1 trimer, CES2, carboxylic ester hydrolase activity (EC 3.1.1.1)
Where:
  ASA- (hepatocyte) = acetylsalicylate
  ST (hepatocyte) = salicylate
  CES1 trimer, CES2 = any of CES1 trimer, CES2
  CES1 trimer = complex of 3 CES1
Evidence (PubMed): 16837570, 9144407, 22674043, 7206363, 16858120, 16943252, 5013373, 28677105
Next: step 2, step 5

Step 2: CYP2,3 cytochromes hydroxylate ST to 2,5-DHBA
Equation: ST (hepatocyte) + O2 → 2,5-DHBA + H2O
Location: endoplasmic reticulum lumen
Catalyst: CYP1A2,2C8,2C9,2D6,2E1,3A4 [endoplasmic reticulum membrane], monooxygenase activity
Where:
  2,5-DHBA = 2,5-dihydroxybenzoate
  CYP1A2,2C8,2C9,2D6,2E1,3A4 = any of CYP2D6 (CYP2D15), CYP2E1, Homologues of CYP3A4
  Homologues of CYP3A4 = any of CYP3A4 (CYP3A26), CYP3A4 (LOC119876349), CYP3A4 (LOC119868939), CYP3A4 (CYP3A12)
Evidence (PubMed): 25840124, 3342084

Step 3: ACSM2B-like proteins transform 2,5-DHBA to 2,5-DHB-CoA
Equation: 2,5-DHBA + ATP + CoA → PPi + AMP + 2,5-DHB-CoA
Location: mitochondrial matrix
Catalyst: ACSM2B-like proteins, CoA-ligase activity
Where:
  CoA = coenzyme A(4-)
  2,5-DHB-CoA = 2,5-dihydroxybenzoyl-CoA
  ACSM2B-like proteins = any of LOC479822, LOC479821, ACSM5
Evidence (PubMed): 5862532, 10434065, 3705620, 12616642
Next: step 4

Step 4: 2,5-DHBA-CoA forms an amide bond with glycine
Equation: 2,5-DHB-CoA + Gly → gentisuric acid + CoA
Location: mitochondrial matrix
Catalyst: GLYAT-like proteins, glycine N-benzoyltransferase activity (EC 2.3.1.71)
Where:
  Gly = glycine zwitterion
  GLYAT-like proteins = any of GLYAT, GLYATL3
Evidence (PubMed): 3705620, 7802672, 931988

Step 5: CYP2,3 cytochromes hydroxylate ST to 2,3-DHBA
Equation: ST (hepatocyte) + O2 → H2O + 2,3-DHBA
Location: endoplasmic reticulum lumen
Catalyst: CYP1A2,2C8,2C9,2D6,2E1,3A4 [endoplasmic reticulum membrane], monooxygenase activity
Where:
  2,3-DHBA = 2,3-dihydroxybenzoate
Evidence (PubMed): 25840124, 3342084

Step 6: SLCO2B1-1 transports ASA- from extracellular region to cytosol of GI cells
Equation: ASA- [extracellular region] → ASA- (GI cell) [cytosol]
Catalyst: SLCO2B1 [plasma membrane], secondary active transmembrane transporter activity
Where:
  ASA- = acetylsalicylate
  ASA- (GI cell) = acetylsalicylate
Evidence (PubMed): 15911216, 13929721, 18582575
Leads on, in another pathway, to: ASA- acetylates PTGS2; ASA- acetylates PTGS1

Step 7: CES2 hydrolyzes ASA-
Equation: ASA- (GI cell) + H2O → H+ + acetate + ST (GI cell)
Location: endoplasmic reticulum lumen
Catalyst: CES2, carboxylesterase activity (EC 3.1.1.1)
Where:
  ST (GI cell) = salicylate
Evidence (PubMed): 16837570, 22674043, 7206363, 16858120, 16943252, 5013373, 28677105

Step 8: ASA- acetylates ALB
Equation: 2 ASA- + ALB → ST + acetyl-ALB
Location: extracellular region
Where:
  ST = salicylate
  acetyl-ALB: with N6-acetyl-L-lysine at 223, N6-acetyl-L-lysine at 543
Evidence (PubMed): 5773090, 19836360
Next: step 10

Step 9: BCHE hydrolyzes ASA-
Equation: ASA- + H2O → ST + acetate + H+
Location: extracellular region
Catalyst: BCHE, hydrolase activity, acting on ester bonds (EC 3.1)
Evidence (PubMed): 6838677, 6777177
Next: step 10

Step 10: ALB binds ST
Equation: ST + ALB → ALB {uncategorized protein modification}
Location: extracellular region
Evidence (PubMed): 1783992, 975718, 13741103

Step 11: ABCC2, ABCC3 transport salicylate metabolites out of hepatic cells
Equation: salicylate metabolites [cytosol] + H2O [cytosol] + ATP [cytosol] → salicylate metabolites [extracellular region] + Pi [cytosol] + ADP [cytosol]
Catalyst: ABCC2, ABCC3 [plasma membrane], ABC-type transporter activity
Where:
  salicylate metabolites = any of gentisuric acid, SUA, 2,3-dihydroxybenzoate, 2,5-dihydroxybenzoate, SAAG, SAPG
  SUA = salicyluric acid
  SAAG = salicylic acyl beta-D-glucuronide (1-)
  SAPG = 1-salicylate O-glucuronide(1-)
  ABCC2, ABCC3 = any of ABCC2, ABCC3
Evidence (PubMed): 11581266, 10220572

Participating genes (18): ABCC2, ABCC3, ACSM5, ALB, BCHE, CES1, CES2, CYP2D15, CYP2E1, CYP3A12, CYP3A26, GLYAT, GLYATL3, LOC119868939, LOC119876349, LOC479821, LOC479822, SLCO2B1

Pathway: Aspirin ADME
Reactome R-CFA-9749641; GO: xenobiotic metabolic process (GO:0006805)

Parent pathway: Drug ADME

Evidence (PubMed): 1673839, 1980, 22674043, 4823623, 3888490, 4208101, 602882, 9210194